UBC: predicted functional interactions
Reactome functional interaction network. Organism: Homo sapiens.

- UBC has a predicted functional interaction (classifier score) with AKT1 (0.93), LTN1 (0.91), UBQLN1 (0.89).